# Redox homeostasis > ascorbate-based redox regulation > ascorbate metabolism > L-galactose biosynthesis pathway > GDP-D-mannose-epimerase (GME)

Organism: Medicago truncatula
Source: MapMan bin assignment (PLAZA 5.0)

Genes assigned to this bin (2):
- Medtr1g080950
- Medtr7g115080

Identifier: 10.5.6.1.4
Parent bin: Redox homeostasis > ascorbate-based redox regulation > ascorbate metabolism > L-galactose biosynthesis pathway
